A KEGG organism pathway
Organism: Thermodesulfobacterium geofontis (Prokaryotes > Bacteria > Thermodesulfobacteriota > Thermodesulfobacterium)
Projected from a reference pathway through KEGG orthologs, so not all of it need apply to this organism.

Reaction sequence 1
1. L-Aspartate => 4-Phospho-L-aspartate. ATP + L-Aspartate <=> ADP + 4-Phospho-L-aspartate (R00480, EC 2.7.2.4). Catalysed by aspartate kinase: TOPB45_0724.
2. 4-Phospho-L-aspartate => L-Aspartate 4-semialdehyde. L-Aspartate 4-semialdehyde + Orthophosphate + NADP+ <=> 4-Phospho-L-aspartate + NADPH + H+ (R02291, EC 1.2.1.11). Catalysed by aspartate-semialdehyde dehydrogenase: TOPB45_1152.
3. L-Aspartate 4-semialdehyde => (2S,4S)-4-Hydroxy-2,3,4,5-tetrahydrodipicolinate. L-Aspartate 4-semialdehyde + Pyruvate <=> (2S,4S)-4-Hydroxy-2,3,4,5-tetrahydrodipicolinate + H2O (R10147, EC 4.3.3.7). Catalysed by 4-hydroxy-tetrahydrodipicolinate synthase: TOPB45_0453.
4. (2S,4S)-4-Hydroxy-2,3,4,5-tetrahydrodipicolinate => 2,3,4,5-Tetrahydrodipicolinate. 2,3,4,5-Tetrahydrodipicolinate + NAD+ + H2O <=> (2S,4S)-4-Hydroxy-2,3,4,5-tetrahydrodipicolinate + NADH + H+ (R04198, EC 1.17.1.8). Catalysed by 4-hydroxy-tetrahydrodipicolinate reductase: TOPB45_0133. Alternatively: 2,3,4,5-Tetrahydrodipicolinate + NADP+ + H2O <=> (2S,4S)-4-Hydroxy-2,3,4,5-tetrahydrodipicolinate + NADPH + H+ (R04199, EC 1.17.1.8). Catalysed by 4-hydroxy-tetrahydrodipicolinate reductase: TOPB45_0133.
5. 2,3,4,5-Tetrahydrodipicolinate <=> LL-2,6-Diaminoheptanedioate. LL-2,6-Diaminoheptanedioate + 2-Oxoglutarate <=> 2,3,4,5-Tetrahydrodipicolinate + L-Glutamate + H2O (R07613, EC 2.6.1.83). Catalysed by LL-diaminopimelate aminotransferase: TOPB45_0370.
6. LL-2,6-Diaminoheptanedioate <=> meso-2,6-Diaminoheptanedioate (R02735, EC 5.1.1.7). Catalysed by diaminopimelate epimerase: TOPB45_0452.
7. meso-2,6-Diaminoheptanedioate => L-Lysine. meso-2,6-Diaminoheptanedioate <=> L-Lysine + CO2 (R00451, EC 4.1.1.20). Catalysed by diaminopimelate decarboxylase: TOPB45_0697.

Further reactions
* N-Succinyl-2-L-amino-6-oxoheptanedioate <=> N-Succinyl-LL-2,6-diaminoheptanedioate. N-Succinyl-LL-2,6-diaminoheptanedioate + 2-Oxoglutarate <=> N-Succinyl-2-L-amino-6-oxoheptanedioate + L-Glutamate (R04475, EC 2.6.1.17). Catalysed by acetylornithine/N-succinyldiaminopimelate aminotransferase: TOPB45_0138.
* meso-2,6-Diaminoheptanedioate => UDP-N-acetylmuramoyl-L-alanyl-gamma-D-glutamyl-meso-2,6-diaminopimelate. ATP + UDP-N-acetylmuramoyl-L-alanyl-D-glutamate + meso-2,6-Diaminoheptanedioate <=> ADP + Orthophosphate + UDP-N-acetylmuramoyl-L-alanyl-gamma-D-glutamyl-meso-2,6-diaminopimelate (R02788, EC 6.3.2.13). Catalysed by UDP-N-acetylmuramoyl-L-alanyl-D-glutamate--2,6-diaminopimelate ligase: TOPB45_0939.
* UDP-N-acetylmuramoyl-L-alanyl-gamma-D-glutamyl-meso-2,6-diaminopimelate => UDP-N-acetylmuramoyl-L-alanyl-D-glutamyl-6-carboxy-L-lysyl-D-alanyl-D-alanine. ATP + UDP-N-acetylmuramoyl-L-alanyl-gamma-D-glutamyl-meso-2,6-diaminopimelate + D-Alanyl-D-alanine <=> ADP + Orthophosphate + UDP-N-acetylmuramoyl-L-alanyl-D-glutamyl-6-carboxy-L-lysyl-D-alanyl-D-alanine (R04617, EC 6.3.2.10). Catalysed by UDP-N-acetylmuramoyl-tripeptide--D-alanyl-D-alanine ligase: TOPB45_0940.
* L-Homoserine <=> L-Aspartate 4-semialdehyde. L-Homoserine + NAD+ <=> L-Aspartate 4-semialdehyde + NADH + H+ (R01773, EC 1.1.1.3). Catalysed by homoserine dehydrogenase: TOPB45_0986.
* L-Homoserine <=> L-Aspartate 4-semialdehyde. L-Homoserine + NADP+ <=> L-Aspartate 4-semialdehyde + NADPH + H+ (R01775, EC 1.1.1.3). Catalysed by homoserine dehydrogenase: TOPB45_0986.

This pathway is Lysine biosynthesis - Thermodesulfobacterium geofontis.
KEGG pathway top00300
Class: Metabolism > Amino acid metabolism

Modules complete in this genome
* Lysine biosynthesis, DAP aminotransferase pathway, aspartate => lysine (M00527)
